Huntington disease - Sus scrofa (pig)
KEGG pathway ssc05016
Organism: Sus scrofa (pig) (Eukaryotes > Animals > Mammals > Artiodactyla)
Genes are placed on KEGG's reference pathway by orthology. The organism may not use every step.
Class: Human Diseases > Neurodegenerative disease

Huntington disease (HD) is an autosomal-dominant neurodegenerative disorder that primarily affects medium spiny striatal neurons (MSN). The symptoms are choreiform, involuntary movements, personality changes and dementia. HD is caused by a CAG repeat expansion in the IT15 gene, which results in a long stretch of polyglutamine (polyQ) close to the amino-terminus of the HD protein huntingtin (Htt). Mutant Htt (mHtt) has effects both in the cytoplasm and in the nucleus. Full-length huntingtin is cleaved by proteases in the cytoplasm, leading to the formation of cytoplasmic and neuritic aggregates. mHtt also alters vesicular transport and recycling, causes cytosolic and mitochondrial Ca2+  overload, triggers endoplasmic reticulum stress through proteasomal dysfunction, and impairs autophagy function, increasing neuronal death susceptibility. N-terminal fragments containing the polyQ strech translocate to the nucleus where they impair transcription and induce neuronal death.

## Interactions and regulation (reference wiring, genes placed by orthology)
* Key: -> activation, -| inhibition, => induced expression, =| repressed expression, --- binding, -+- dissociation, ..> indirect effect, -/- lost interaction, ... state change.
* HTT -/- REST/100621006 [REST]
* the complex of REST/100621006 [REST] + RCOR1 + SIN3A + HDAC2/HDAC1 =| BDNF
* HTT -/- the complex of CLTA/CLTB/CLTC + AP2A2 group (AP2A2, AP2A1, AP2B1, AP2M1, AP2S1) + HIP1
* HTT -> MAPK10/MAPK9/MAPK8
* MAPK10/MAPK9/MAPK8 -| KIF5A group (KIF5A, KIF5C, KIF5B, KLC4, KLC2, KLC1, KLC3) (phosphorylation)
* HTT -/- HIP1
* the complex of HIP1 + IFT57 + CASP8 -> CASP3
* the complex of CREB1 group (CREB1, CREB3L4, CREB3, CREB3L1, CREB3L2, CREB3L3, CREB5) + HTT + TAF4B/TAF4 -/- PPARGC1A
* PPARGC1A -/- TFAM; NRF1; SOD1; SOD2; GPX6 group (GPX6, GPX8, GPX7, GPX3, GPX5, GPX1, GPX2)
* HTT -| STX1A
* STX1A -| CACNA1B
* the complex of HTT + TP53 => BAX; BBC3
* L-Glutamate -> GRM5; GRIN1/GRIN2B; GRIA1 group (GRIA1, GRIA2, GRIA3, GRIA4)
* GRM5 -> GNAQ
* GNAQ -> PLCB1 group (PLCB1, PLCB2, PLCB4, PLCB3)
* PLCB1 group -> D-myo-Inositol 1,4,5-trisphosphate
* D-myo-Inositol 1,4,5-trisphosphate -> ITPR1
* DLG4 -> GRIN1/GRIN2B
* Calcium cation -> TGM2
* HTT -> ITPR1
* HTT -| SDHA group (SDHA, SDHB, SDHC, SDHD); UQCRFS1 group (UQCRFS1, CYTB, CYC1, UQCRC1, UQCRC2, UQCRH, UQCRB, UQCRQ, UQCR10, UQCR11)
* HTT -| KCNJ10 (indirect effect)
* the complex of ERN1 + TRAF2 -> MAP3K5
* MAP3K5 -> MAP2K7
* MAP2K7 -> MAPK10/MAPK9/MAPK8 (phosphorylation)
* HTT -> MAP3K10
* HTT -| the complex of PSMA6 group (PSMA6, PSMA2, PSMA4, PSMA8, PSMA7, PSMA5, PSMA1, PSMA3, PSMB6, PSMB7, PSMB3, PSMB2, PSMB5, PSMB1, PSMB4) + PSMC2 group (PSMC2, PSMC1, PSMC4, PSMC6, PSMC3, PSMC5, PSMD2, PSMD1, PSMD3, PSMD9, PSMD12, PSMD11, PSMD6, PSMD7, PSMD13, PSMD4, PSMD14, PSMD8, ADRM1, SEM1, 102157770 [RPN13])
* MAP3K10 -> MAP2K7 (phosphorylation)
* CYCS group (CYCS, 100519295 [CYC], 100522842 [CYC], 100621347 [CYC]) -> CASP9
* CASP9 -> CASP3
* APAF1 -> CASP9
* MTOR -| the complex of ULK1/ULK2 + ATG13 + RB1CC1 + ATG101 (phosphorylation)
* AMBRA1 -> BECN2/BECN1 (phosphorylation)
* HTT -| BECN2/BECN1
* ATG2B/ATG2A --- WIPI1/WIPI2
* RB1CC1 -> the complex of BECN2/BECN1 + PIK3R4 + NRBF2 + PIK3C3 + ATG14 (phosphorylation)
* the complex of BECN2/BECN1 + PIK3R4 + NRBF2 + PIK3C3 + ATG14 -> 1-Phosphatidyl-1D-myo-inositol 3-phosphate
* 1-Phosphatidyl-1D-myo-inositol 3-phosphate -> WIPI1/WIPI2

## Genes
* TAF4B (100037274): transcription initiation factor TFIID subunit 4B [K03129]
* NDUFC1 (100037985): NADH dehydrogenase [ubiquinone] 1 subunit C1, mitochondrial [K03967]
* ATP5MC2 (100037988): ATP synthase F(0) complex subunit C2, mitochondrial isoform X1 [K02128]
* COX6C (100037989): cytochrome c oxidase subunit 6C [K02268]
* COX7C (100037990): cytochrome c oxidase subunit 7C, mitochondrial precursor [K02272]
* NDUFV2 (100037991): NADH dehydrogenase [ubiquinone] flavoprotein 2, mitochondrial [K03943; EC 7.1.1.2]
* PSMB7 (100037992): proteasome subunit beta type-7 precursor [K02739; EC 3.4.25.1]
* COX7A2 (100038000): cytochrome c oxidase subunit 7A2, mitochondrial [K02270]
* COX6B1 (100038022): cytochrome c oxidase subunit 6B1 [K02267]
* COX8B (100038031): COX8H protein [K02273]
* SDHD (100048954): succinate dehydrogenase [ubiquinone] cytochrome b small subunit, mitochondrial [K00237]
* TBP (100125545): TATA-box-binding protein [K03120]
* 100127131: tubulin alpha-1C chain isoform X2 [K07374]
* MTOR (100127359): serine/threonine-protein kinase mTOR [K07203; EC 2.7.11.1]
* ATP5F1E (100134963): ATP synthase subunit epsilon, mitochondrial [K02135]
* TUBB1 (100134983): tubulin beta-1 chain [K07375]
* TUBA1A (100135051): tubulin alpha-1A chain [K07374]
* CREB3L4 (100142688): cyclic AMP-responsive element-binding protein 3-like protein 4 [K09048]
* CREB3 (100142689): cyclic AMP-responsive element-binding protein 3 [K09048]
* TUBA4A (100151951): tubulin alpha-4A chain [K07374]
* ULK1 (100151990): serine/threonine-protein kinase ULK1 isoform X1 [K21357; EC 2.7.11.1]
* COX6A1 (100152232): cytochrome c oxidase subunit VIa polypeptide 1 [K02266]
* PPIF (100152612): peptidyl-prolyl cis-trans isomerase F, mitochondrial isoform X1 [K09565; EC 5.2.1.8]
* PLCB1 (100152679): 1-phosphatidylinositol 4,5-bisphosphate phosphodiesterase beta-1 isoform X1 [K05858; EC 3.1.4.11]
* TUBB2B (100153507): tubulin beta-2B chain [K07375]
* PSMD1 (100153828): 26S proteasome non-ATPase regulatory subunit 1 [K03032]
* PSMB4 (100153923): proteasome subunit beta type-4 [K02736; EC 3.4.25.1]
* GPX6 (100154091): glutathione peroxidase 6 precursor [K00432; EC 1.11.1.9]
* NDUFB9 (100154130): NADH dehydrogenase [ubiquinone] 1 beta subcomplex subunit 9 [K03965]
* PSMC6 (100154148): 26S protease regulatory subunit 10B [K03064]
* SOD2 (100154319): superoxide dismutase [Mn], mitochondrial [K04564; EC 1.15.1.1]
* PSMA3 (100154408): proteasome subunit alpha type-3 [K02727; EC 3.4.25.1]
* TBPL2 (100154426): TATA box-binding protein-like protein 2 isoform X6 [K03120]
* NDUFA8 (100154443): NADH dehydrogenase [ubiquinone] 1 alpha subcomplex subunit 8 [K03952]
* TGM2 (100154530): protein-glutamine gamma-glutamyltransferase 2 [K05625; EC 2.3.2.13]
* ATP5PB (100154817): ATP synthase F(0) complex subunit B1, mitochondrial [K02127]
* 100155138: tubulin alpha-3 chain isoform X2 [K07374]
* PSMB5 (100155139): proteasome subunit beta type-5 [K02737; EC 3.4.25.1]
* PSMC1 (100155274): 26S protease regulatory subunit 4 [K03062]
* SEM1 (100155621): 26S proteasome complex subunit SEM1 [K10881]
* ATG14 (100155666): beclin 1-associated autophagy-related key regulator [K17889]
* UQCR10 (100155687): cytochrome b-c1 complex subunit 9 [K00419]
* RCOR1 (100155804): REST corepressor 1 [K11829]
* DNAH1 (100156016): dynein heavy chain 1, axonemal isoform X1 [K10408]
* NDUFS2 (100156075): NADH dehydrogenase [ubiquinone] iron-sulfur protein 2, mitochondrial isoform X1 [K03935; EC 7.1.1.2]
* HDAC2 (100156170): histone deacetylase 2 [K06067; EC 3.5.1.98]
* EP300 (100156226): LOW QUALITY PROTEIN: histone acetyltransferase p300 [K04498; EC 2.3.1.48]
* COXFA4L2 (100156288): NADH dehydrogenase [ubiquinone] 1 alpha subcomplex subunit 4-like 2 [K03948]
* PSMD14 (100156327): 26S proteasome non-ATPase regulatory subunit 14 [K03030]
* DNAH8 (100156478): LOW QUALITY PROTEIN: dynein heavy chain 8, axonemal [K10408]
* DNAL1 (100156521): dynein light chain 1, axonemal [K10411]
* ACTR1A (100156619): alpha-centractin [K16575]
* PSMA6 (100156790): proteasome subunit alpha type-6 [K02730; EC 3.4.25.1]
* UQCRC1 (100156879): cytochrome b-c1 complex subunit 1, mitochondrial isoform X4 [K00414]
* COX5A (100156967): cytochrome c oxidase subunit 5a [K02264]
* 100156985: DNA-directed RNA polymerases I, II, and III subunit RPABC5-like [K03007]
* ATP5F1B (100157156): ATP synthase subunit beta, mitochondrial [K02133; EC 7.1.2.2]
* KLC4 (100157157): kinesin light chain 4 isoform X1 [K10407]
* DNAH10 (100157315): dynein heavy chain 10, axonemal isoform X1 [K10408]
* NDUFA6 (100157442): NADH dehydrogenase [ubiquinone] 1 alpha subcomplex subunit 6 [K03950]
* UQCRB (100157621): ubiquinol-cytochrome c reductase binding protein [K00417]
* PLCB2 (100157641): 1-phosphatidylinositol 4,5-bisphosphate phosphodiesterase beta-2 isoform X1 [K05858; EC 3.1.4.11]
* NRBF2 (100157738): nuclear receptor-binding factor 2 isoform X3 [K21246]
* DNAH7 (100157866): LOW QUALITY PROTEIN: dynein heavy chain 7, axonemal [K10408]
* ATP5F1A (100157880): ATP synthase subunit alpha, mitochondrial [K02132]
* COX8C (100157935): cytochrome c oxidase subunit 8 [K02273]
* 100158003: LOW QUALITY PROTEIN: tubulin alpha-1D chain [K07374]
* SLC25A5 (100158185): ADP/ATP translocase 2 [K05863]
* CYCS (100170131): cytochrome c [K08738]
* CLTA (100187581): clathrin light chain A isoform X1 [K04644]
* CLTC (100271929): clathrin heavy chain 1 [K04646]
* DCTN6 (100312966): dynactin subunit 6 [K10428]
* NDUFAB1 (100312976): acyl carrier protein, mitochondrial [K03955]
* ATG2B (100462716): autophagy-related protein 2 homolog B [K17906]
* ATG2A (100462717): autophagy-related protein 2 homolog A [K17906]
* WIPI1 (100462758): WD repeat domain phosphoinositide-interacting protein 1 [K17908]
* WIPI2 (100462759): WD repeat domain phosphoinositide-interacting protein 2 [K17908]
* 100510930: tubulin alpha-3 chain isoform X2 [K07374]
* NDUFS3 (100510948): NADH dehydrogenase [ubiquinone] iron-sulfur protein 3, mitochondrial [K03936; EC 7.1.1.2]
* ERN1 (100510978): serine/threonine-protein kinase/endoribonuclease IRE1 [K08852; EC 2.7.11.1, 3.1.26.-]
* POLR2L (100511241): DNA-directed RNA polymerases I, II, and III subunit RPABC5 [K03007]
* ACTR1B (100511252): LOW QUALITY PROTEIN: beta-centractin [K16575]
* DNAH2 (100511777): LOW QUALITY PROTEIN: dynein heavy chain 2, axonemal [K10408]
* PSMD3 (100512253): 26S proteasome non-ATPase regulatory subunit 3 [K03033]
* PSMC3 (100512454): 26S protease regulatory subunit 6A isoform X1 [K03065]
* STX1A (100512594): LOW QUALITY PROTEIN: syntaxin-1A [K04560]
* ATP5PD (100512624): ATP synthase subunit d, mitochondrial [K02138]
* BECN2 (100512673): beclin-2 [K08334]
* NDUFC2 (100513030): NADH dehydrogenase [ubiquinone] 1 subunit C2 [K03968]
* AP2A2 (100513262): AP-2 complex subunit alpha-2 isoform X1 [K11824]
* APAF1 (100513283): apoptotic protease-activating factor 1 isoform X1 [K02084]
* DNAH12 (100513566): dynein heavy chain 12, axonemal [K10408]
* ATP5MC3 (100513629): ATP synthase F(0) complex subunit C3, mitochondrial [K02128]
* PSMA8 (100513739): proteasome subunit alpha type-7-like isoform X1 [K02731; EC 3.4.25.1]
* TRAF2 (100513840): TNF receptor-associated factor 2 [K03173; EC 2.3.2.27]
* NDUFB2 (100513895): NADH dehydrogenase [ubiquinone] 1 beta subcomplex subunit 2, mitochondrial [K03958]
* NDUFA11 (100514033): NADH dehydrogenase [ubiquinone] 1 alpha subcomplex subunit 11 [K03956]
* AP2S1 (100514408): AP-2 complex subunit sigma isoform 1 [K11827]
* NDUFS5 (100514655): NADH dehydrogenase [ubiquinone] iron-sulfur protein 5 [K03938]
* PSMC2 (100514865): 26S protease regulatory subunit 7 [K03061]
* NDUFA1 (100515069): NADH dehydrogenase [ubiquinone] 1 alpha subcomplex subunit 1 [K03945]
* PSMD8 (100515483): 26S proteasome non-ATPase regulatory subunit 8 [K03031]
* CREB5 (100515635): cyclic AMP-responsive element-binding protein 5 isoform X1 [K09047]
* DCTN2 (100515661): dynactin subunit 2 isoform X1 [K10424]
* SLC1A3 (100516047): excitatory amino acid transporter 1 isoform 1 [K05614]
* ATG13 (100516128): autophagy-related protein 13 isoform X1 [K08331]
* NDUFS4 (100516161): NADH dehydrogenase [ubiquinone] iron-sulfur protein 4, mitochondrial isoform X1 [K03937]
* PIK3R4 (100516293): phosphoinositide 3-kinase regulatory subunit 4 [K08333; EC 2.7.11.1]
* TUBB4B (100516352): tubulin beta-4B chain [K07375]
* NDUFS1 (100516402): NADH-ubiquinone oxidoreductase 75 kDa subunit, mitochondrial [K03934; EC 7.1.1.2]
* COX7B (100516480): cytochrome c oxidase subunit 7b [K02271]
* PLCB4 (100516581): 1-phosphatidylinositol 4,5-bisphosphate phosphodiesterase beta-4 isoform X1 [K05858; EC 3.1.4.11]
* COX7A2L (100516606): cytochrome c oxidase subunit 7a [K02270]
* CREB3L1 (100516663): cyclic AMP-responsive element-binding protein 3-like protein 1 [K09048]
* PSMA1 (100516779): proteasome subunit alpha type-1 [K02725; EC 3.4.25.1]
* SLC25A4 (100517196): ADP/ATP translocase 1 [K05863]
* NRF1 (100517203): nuclear respiratory factor 1 isoform X1 [K11831]
* BBC3 (100517403): bcl-2-binding component 3 isoform X3 [K10132]
* COX7B2 (100517408): cytochrome c oxidase subunit 7b [K02271]
* TBPL1 (100517563): TATA box-binding protein-like protein 1 [K03120]
* NDUFA7 (100517634): NADH dehydrogenase [ubiquinone] 1 alpha subcomplex subunit 7 [K03951]
* PSMD13 (100517815): 26S proteasome non-ATPase regulatory subunit 13 [K03039]
* NDUFA12 (100518016): NADH dehydrogenase [ubiquinone] 1 alpha subcomplex subunit 12 [K11352]
* TUBA8 (100518253): tubulin alpha-8 chain [K07374]
* DNAH9 (100518397): dynein heavy chain 9, axonemal isoform X1 [K10408]
* SLC25A31 (100518564): ADP/ATP translocase 4 [K05863]
* CASP9 (100518913): caspase-9 isoform X1 [K04399; EC 3.4.22.62]
* DCTN1 (100519249): dynactin subunit 1 isoform X1 [K04648]
* 100519295: cytochrome c [K08738]
* IFT57 (100519335): intraflagellar transport protein 57 homolog [K04638]
* GPX8 (100519691): probable glutathione peroxidase 8 isoform X1 [K00432; EC 1.11.1.9]
* AMBRA1 (100519700): activating molecule in BECN1-regulated autophagy protein 1 isoform X3 [K17985]
* PSMD6 (100519870): 26S proteasome non-ATPase regulatory subunit 6 [K03037]
* 100519871: F-type H+-transporting ATPase subunit c [K02128]
* KIF5A (100519957): kinesin heavy chain isoform X1 [K10396; EC 5.6.1.3]
* GRIA3 (100519996): glutamate receptor 3 isoform X2 [K05199]
* NDUFS6 (100520115): NADH dehydrogenase [ubiquinone] iron-sulfur protein 6, mitochondrial [K03939]
* AP2A1 (100520250): AP-2 complex subunit alpha-1 isoform X1 [K11824]
* DNAL4 (100520304): dynein light chain 4, axonemal [K10412]
* NDUFA3 (100520312): NADH dehydrogenase [ubiquinone] 1 alpha subcomplex subunit 3 isoform X2 [K03947]
* MAP2K7 (100520418): dual specificity mitogen-activated protein kinase kinase 7 isoform X5 [K04431; EC 2.7.12.2]
* CREB3L2 (100520468): cyclic AMP-responsive element-binding protein 3-like protein 2 [K09048]
* REST (100520754): RE1-silencing transcription factor [K09222]
* NDUFA2 (100520950): NADH dehydrogenase [ubiquinone] 1 alpha subcomplex subunit 2 [K03946]
* MAP3K10 (100521453): mitogen-activated protein kinase kinase kinase 10 [K04418; EC 2.7.11.25]
* NDUFA10 (100521478): NADH dehydrogenase [ubiquinone] 1 alpha subcomplex subunit 10, mitochondrial [K03954]
* KLC2 (100521540): kinesin light chain 2 isoform X2 [K10407]
* POLR2J (100521614): DNA-directed RNA polymerase II subunit RPB11-a [K03008]
* MAPK10 (100521736): mitogen-activated protein kinase 10 isoform X3 [K04440; EC 2.7.11.24]
* DCTN3 (100521815): dynactin subunit 3 isoform X2 [K10425]
* NDUFS8 (100521945): NADH dehydrogenase [ubiquinone] iron-sulfur protein 8, mitochondrial isoform X1 [K03941; EC 7.1.1.2]
* UQCRFS1 (100522678): cytochrome b-c1 complex subunit Rieske, mitochondrial [K00411; EC 7.1.1.8]
* COX8A (100522725): cytochrome c oxidase subunit 8 [K02273]
* DNAH14 (100522753): dynein heavy chain 14, axonemal [K10408]
* NDUFB11 (100522775): NADH dehydrogenase [ubiquinone] 1 beta subcomplex subunit 11, mitochondrial isoform X2 [K11351]
* NDUFV1 (100522783): NADH dehydrogenase [ubiquinone] flavoprotein 1, mitochondrial [K03942; EC 7.1.1.2]
* 100522842: cytochrome c [K08738]
* CREB3L3 (100522979): cyclic AMP-responsive element-binding protein 3-like protein 3 isoform X1 [K09048]
* PSMD11 (100523278): LOW QUALITY PROTEIN: 26S proteasome non-ATPase regulatory subunit 11 [K03036]
* ATP5F1D (100523423): ATP synthase subunit delta, mitochondrial [K02134]
* HIP1 (100523598): LOW QUALITY PROTEIN: huntingtin-interacting protein 1 [K04559]
* KLC1 (100523621): kinesin light chain 1 isoform X7 [K10407]
* NDUFB5 (100523751): NADH dehydrogenase [ubiquinone] 1 beta subcomplex subunit 5, mitochondrial isoform X1 [K03961]
* UQCR11 (100524239): ubiquinol-cytochrome c reductase subunit 10 [K00420]
* UQCRQ (100524308): ubiquinol-cytochrome c reductase subunit 8 [K00418]
* PSMD12 (100524394): 26S proteasome non-ATPase regulatory subunit 12 [K03035]
* POLR2K (100524560): DNA-directed RNA polymerases I, II, and III subunit RPABC4 [K03009]
* UQCRC2 (100524613): cytochrome b-c1 complex subunit 2, mitochondrial [K00415]
* NDUFA9 (100524622): NADH dehydrogenase [ubiquinone] 1 alpha subcomplex subunit 9, mitochondrial [K03953]
* DCTN5 (100524641): dynactin subunit 5 [K10427]
* SDHC (100524676): succinate dehydrogenase cytochrome b560 subunit, mitochondrial [K00236]
* DNAH6 (100524798): dynein heavy chain 6, axonemal isoform X1 [K10408]
* UQCRH (100524873): ubiquinol-cytochrome c reductase subunit 6 [K00416]
* GRIA4 (100524886): glutamate receptor 4 isoform X3 [K05200]
* NDUFB3 (100525083): NADH dehydrogenase [ubiquinone] 1 beta subcomplex subunit 3 isoform X2 [K03959]
* PLCB3 (100525148): LOW QUALITY PROTEIN: 1-phosphatidylinositol 4,5-bisphosphate phosphodiesterase beta-3 [K05858; EC 3.1.4.11]
* PSMD9 (100525255): 26S proteasome non-ATPase regulatory subunit 9 [K06693]
* NDUFA5 (100525371): NADH dehydrogenase [ubiquinone] 1 alpha subcomplex subunit 5 isoform X1 [K03949]
* ULK2 (100525780): serine/threonine-protein kinase ULK2 isoform X1 [K08269; EC 2.7.11.1]
* CLTB (100525860): clathrin light chain B isoform X1 [K04645]
* CYC1 (100525869): ubiquinol-cytochrome c reductase cytochrome c1 subunit [K00413]
* COXFA4 (100579141): cytochrome c oxidase subunit NDUFA4 [K03948]
* CREBBP (100620215): CREB-binding protein [K04498; EC 2.3.1.48]
* POLR2G (100620235): DNA-directed RNA polymerase II subunit RPB7 [K03015]
* PSMA2 (100620420): proteasome subunit alpha type-2 [K02726; EC 3.4.25.1]
* AP2B1 (100620457): AP-2 complex subunit beta [K11825]
* DNAH11 (100620543): dynein heavy chain 11, axonemal isoform X1 [K10408]
* ACTR10 (100620619): actin-related protein 10 [K16576]
* POLR2C (100620737): DNA-directed RNA polymerase II subunit RPB3 [K03011]
* NDUFV3 (100620809): NADH dehydrogenase [ubiquinone] flavoprotein 3, mitochondrial isoform X1 [K03944]
* 100621006: RE1-silencing transcription factor-like [K09222]
* SIN3A (100621221): paired amphipathic helix protein Sin3a [K11644]
* 100621347: cytochrome c [K08738]
* GPX7 (100621417): glutathione peroxidase 7 [K00432; EC 1.11.1.9]
* PSMB1 (100621969): proteasome subunit beta type-1 [K02732; EC 3.4.25.1]
* KIF5C (100622102): kinesin heavy chain [K10396; EC 5.6.1.3]
* NDUFA13 (100622110): NADH dehydrogenase [ubiquinone] 1 alpha subcomplex subunit 13 [K11353]
* ATP5PF (100622245): ATP synthase-coupling factor 6, mitochondrial [K02131]
* PSMB2 (100622444): proteasome subunit beta type-2 [K02734; EC 3.4.25.1]
* HDAC1 (100622482): histone deacetylase 1 [K06067; EC 3.5.1.98]
* RB1CC1 (100622699): RB1-inducible coiled-coil protein 1 isoform X1 [K17589]
* MAP3K5 (100622769): mitogen-activated protein kinase kinase kinase 5 isoform X1 [K04426; EC 2.7.11.25]
* GRIA2 (100622950): glutamate receptor 2 isoform X2 [K05198]
* DNALI1 (100623248): LOW QUALITY PROTEIN: axonemal dynein light intermediate polypeptide 1 [K10410]
* POLR2E (100623333): DNA-directed RNA polymerases I, II, and III subunit RPABC1 [K03013]
* TUBAL3 (100623355): tubulin alpha chain-like 3 [K07374]
* TUBB6 (100623583): LOW QUALITY PROTEIN: tubulin beta-6 chain [K07375]
* GRIA1 (100623647): glutamate receptor 1 isoform X1 [K05197]
* NDUFB10 (100623873): NADH dehydrogenase [ubiquinone] 1 beta subcomplex subunit 10 [K03966]
* DNAH5 (100623921): LOW QUALITY PROTEIN: dynein heavy chain 5, axonemal [K10408]
* COX4I1 (100624067): cytochrome c oxidase subunit 4 [K02263]
* DNAI2 (100624095): dynein intermediate chain 2, axonemal isoform X1 [K11143]
* NDUFB4 (100624335): NADH dehydrogenase [ubiquinone] 1 beta subcomplex subunit 4 [K03960]
* NDUFS7 (100624738): NADH dehydrogenase [ubiquinone] iron-sulfur protein 7, mitochondrial isoform X3 [K03940; EC 7.1.1.2]
* 100624785: tubulin beta-2A chain [K07375]
* DNAI1 (100625977): dynein intermediate chain 1, axonemal [K10409]
* GRIN2B (100626022): glutamate receptor ionotropic, NMDA 2B [K05210]
* DCTN4 (100626043): dynactin subunit 4 [K10426]
* DLG4 (100626077): disks large homolog 4 isoform X6 [K11828]
* COX6A2 (100626250): cytochrome c oxidase subunit 6a [K02266]
* PSMD7 (100626274): 26S proteasome non-ATPase regulatory subunit 7 [K03038]
* TAF4 (100626452): LOW QUALITY PROTEIN: transcription initiation factor TFIID subunit 4 [K03129]
* PSMA7 (100626738): proteasome subunit alpha type-7 [K02731; EC 3.4.25.1]
* AP2M1 (100626761): AP-2 complex subunit mu [K11826]
* SLC1A2 (100627068): excitatory amino acid transporter 2 isoform X2 [K05613]
* PSMD2 (100627568): 26S proteasome non-ATPase regulatory subunit 2 [K03028]
* KCNJ10 (100627780): ATP-sensitive inward rectifier potassium channel 10 [K05003]
* POLR2H (100628241): DNA-directed RNA polymerases I, II, and III subunit RPABC3 [K03016]
* CREB1 (100736562): cyclic AMP-responsive element-binding protein 1 isoform X1 [K05870]
* TUBB4A (100736584): tubulin beta-4A chain [K07375]
* HAP1 (100736934): huntingtin-associated protein 1 isoform X1 [K04647]
* POLR2A (100737040): LOW QUALITY PROTEIN: DNA-directed RNA polymerase II subunit RPB1 [K03006; EC 2.7.7.6]
* POLR2F (100737214): DNA-directed RNA polymerases I, II, and III subunit RPABC2 [K03014]
* POLR2D (100737579): DNA-directed RNA polymerase II subunit RPB4 isoform X1 [K03012]
* NDUFB7 (100737726): NADH dehydrogenase [ubiquinone] 1 beta subcomplex subunit 7 [K03963]
* DNAH3 (100738073): LOW QUALITY PROTEIN: dynein heavy chain 3, axonemal [K10408]
* NDUFB1 (100739619): NADH dehydrogenase [ubiquinone] 1 beta subcomplex subunit 1 [K03957]
* 102157770: proteasomal ubiquitin receptor ADRM1 [K06691]
* 102157773: cytochrome c oxidase subunit 6c [K02268]
* KLC3 (102158866): kinesin light chain 3 [K10407]
* ATP5F1C (102160861): ATP synthase subunit gamma, mitochondrial isoform X1 [K02136]
* GRM5 (102161751): metabotropic glutamate receptor 5 isoform X1 [K04604]
* DNAH17 (102163805): LOW QUALITY PROTEIN: dynein heavy chain 17, axonemal [K10408]
* CACNA1B (102164336): LOW QUALITY PROTEIN: voltage-dependent N-type calcium channel subunit alpha-1B [K04849]
* COX4I2 (110257420): cytochrome c oxidase subunit 4 [K02263]
* ADRM1 (110257483): proteasomal ubiquitin receptor ADRM1 isoform X1 [K06691]
* TBP (110259740): TATA-box-binding protein [K03120]
* ATG101 (110260663): autophagy-related protein 101 [K19730]
* PSMC4 (110260986): 26S protease regulatory subunit 6B [K03063]
* COX6B2 (110261055): cytochrome c oxidase subunit 6b [K02267]
* SP1 (396575): transcription factor Sp1 isoform X1 [K04684]
* GPX3 (396598): glutathione peroxidase 3 precursor [K00432; EC 1.11.1.9]
* MAPK9 (396609): mitogen-activated protein kinase 9 isoform X4 [K04440; EC 2.7.11.24]
* MAPK8 (396610): mitogen-activated protein kinase 8 isoform X1 [K04440; EC 2.7.11.24]
* BAX (396633): apoptosis regulator BAX isoform X1 [K02159]
* GPX5 (396920): epididymal secretory glutathione peroxidase precursor [K00432; EC 1.11.1.9]
* POLR2B (397001): DNA-directed RNA polymerase II subunit RPB2 [K03010; EC 2.7.7.6]
* VDAC1 (397010): voltage-dependent anion-selective channel protein 1 [K05862]
* PPARGC1A (397013): peroxisome proliferator-activated receptor gamma coactivator 1-alpha [K07202]
* HTT (397014): huntingtin [K04533]
* SOD1 (397036): superoxide dismutase [Cu-Zn] [K04565; EC 1.15.1.1]
* PSMC5 (397043): 26S protease regulatory subunit 8 [K03066]
* PSMA4 (397058): proteasome subunit alpha type-4 [K02728; EC 3.4.25.1]
* CASP3 (397244): caspase-3 [K02187; EC 3.4.22.56]
* TP53 (397276): cellular tumor antigen p53 [K04451]
* TFAM (397279): transcription factor A, mitochondrial precursor [K11830]
* GPX1 (397403): glutathione peroxidase 1 [K00432; EC 1.11.1.9]
* GRIN1 (397440): glutamate receptor ionotropic, NMDA 1 isoform X1 [K05208]
* ITPR1 (397454): inositol 1,4,5-trisphosphate receptor type 1 isoform X1 [K04958]
* BDNF (397495): brain-derived neurotrophic factor precursor [K04355]
* VDAC3 (397651): voltage-dependent anion-selective channel protein 3 [K15041]
* VDAC2 (397659): voltage-dependent anion-selective channel protein 2 [K15040]
* PPARG (397671): peroxisome proliferator-activated receptor gamma [K08530]
* COX7A1 (399685): cytochrome c oxidase subunit 7A1, mitochondrial precursor [K02270]
* SLC25A6 (403155): ADP/ATP translocase 3 [K05863]
* POLR2I (414403): DNA-directed RNA polymerase II subunit RPB9 isoform 1 [K03017]
* SDHB (414412): succinate dehydrogenase [ubiquinone] iron-sulfur subunit, mitochondrial precursor [K00235; EC 1.3.5.1]
* NDUFB8 (448979): NADH dehydrogenase [ubiquinone] 1 beta subcomplex subunit 8, mitochondrial [K03964]
* COX5B (492822): cytochrome c oxidase subunit 5B, mitochondrial precursor [K02265]
* PSMA5 (497063): proteasome subunit alpha type-5 [K02729; EC 3.4.25.1]
* PSMB3 (497064): proteasome subunit beta type-3 [K02735; EC 3.4.25.1]
* PSMB6 (497065): proteasome subunit beta type-6 [K02738; EC 3.4.25.1]
* PIK3C3 (503700): phosphatidylinositol 3-kinase catalytic subunit type 3 [K00914; EC 2.7.1.137]
* ATP5MC1 (574054): ATP synthase F(0) complex subunit C1, mitochondrial [K02128]
* CASP8 (595105): caspase-8 [K04398; EC 3.4.22.61]
* KIF5B (595132): kinesin-1 heavy chain [K10396; EC 5.6.1.3]
* GNAQ (654405): guanine nucleotide-binding protein G(q) subunit alpha [K04634]
* BECN1 (733576): beclin-1 [K08334]
* PSMD4 (733583): 26S proteasome non-ATPase regulatory subunit 4 [K03029]
* TUBA1B (733594): tubulin alpha-1B chain [K07374]
* NDUFB6 (733605): NADH dehydrogenase [ubiquinone] 1 beta subcomplex subunit 6 [K03962]
* ATP5PO (733678): ATP synthase subunit O, mitochondrial precursor [K02137]
* TUBB (733686): tubulin beta chain [K07375]
* GPX2 (767625): glutathione peroxidase 2 [K00432; EC 1.11.1.9]
* SDHA (780433): succinate dehydrogenase [ubiquinone] flavoprotein subunit, mitochondrial isoform X1 [K00234; EC 1.3.5.1]
* ND1 (808501): NADH dehydrogenase subunit 1 [K03878; EC 7.1.1.2]
* ND2 (808502): NADH dehydrogenase subunit 2 [K03879; EC 7.1.1.2]
* COX1 (808503): cytochrome c oxidase subunit I [K02256; EC 7.1.1.9]
* COX2 (808504): cytochrome c oxidase subunit II [K02261]
* ATP8 (808505): ATP synthase F0 subunit 8 [K02125]
* ATP6 (808506): ATP synthase F0 subunit 6 [K02126]
* COX3 (808507): cytochrome c oxidase subunit III [K02262]
* ND3 (808508): NADH dehydrogenase subunit 3 [K03880; EC 7.1.1.2]
* ND4L (808509): NADH dehydrogenase subunit 4L [K03882; EC 7.1.1.2]
* ND4 (808510): NADH dehydrogenase subunit 4 [K03881; EC 7.1.1.2]
* ND5 (808511): NADH dehydrogenase subunit 5 [K03883; EC 7.1.1.2]
* ND6 (808512): NADH dehydrogenase subunit 6 [K03884; EC 7.1.1.2]
* CYTB (808513): cytochrome b [K00412]

## Compounds on the reference map, across all species
L-Glutamate; Calcium cation; Potassium cation; D-myo-Inositol 1,4,5-trisphosphate; Sodium cation; 1-Phosphatidyl-1D-myo-inositol 3-phosphate

## Diseases
* Huntington disease (H00059)

## Related pathways
* Oxidative phosphorylation; RNA polymerase; Basal transcription factors; Proteasome; Calcium signaling pathway; p53 signaling pathway; Autophagy - animal; Protein processing in endoplasmic reticulum; Endocytosis; Apoptosis; Glutamatergic synapse

## References
* Landles C and Bates GP. Huntingtin and the molecular pathogenesis of Huntington's disease. Fourth in molecular medicine review series. EMBO Rep 5:958-63 (2004) doi:10.1038/sj.embor.7400250
* Borrell-Pages M et al. Huntington's disease: from huntingtin function and dysfunction to therapeutic strategies. Cell Mol Life Sci 63:2642-60 (2006) doi:10.1007/s00018-006-6242-0
* Bossy-Wetzel E et al. Mutant huntingtin and mitochondrial dysfunction. Trends Neurosci 31:609-16 (2008) doi:10.1016/j.tins.2008.09.004
* Cattaneo E et al. Normal huntingtin function: an alternative approach to Huntington's disease. Nat Rev Neurosci 6:919-30 (2005) doi:10.1038/nrn1806
* Bezprozvanny I and Hayden MR. Deranged neuronal calcium signaling and Huntington disease. Biochem Biophys Res Commun 322:1310-7 (2004) doi:10.1016/j.bbrc.2004.08.035
* Sawa A et al. Mechanisms of neuronal cell death in Huntington's disease. Cytogenet Genome Res 100:287-95 (2003) doi:10.1159/000072864
* Ross CA. Polyglutamine pathogenesis: emergence of unifying mechanisms for Huntington's disease and related disorders. Neuron 35:819-22 (2002) doi:10.1016/S0896-6273(02)00872-3
* Ross CA. Huntington's disease: new paths to pathogenesis. Cell 118:4-7 (2004) doi:10.1016/j.cell.2004.06.022
* Coffey ET. Nuclear and cytosolic JNK signalling in neurons. Nat Rev Neurosci 15:285-99 (2014) doi:10.1038/nrn3729
* Morfini GA et al. Pathogenic huntingtin inhibits fast axonal transport by activating JNK3 and phosphorylating kinesin. Nat Neurosci 12:864-71 (2009) doi:10.1038/nn.2346
* Kumar P et al. Ion Channels in Neurological Disorders. Adv Protein Chem Struct Biol 103:97-136 (2016) doi:10.1016/bs.apcsb.2015.10.006
* Proft J and Weiss N. Rectifying rectifier channels in Huntington disease. Commun Integr Biol 7:e29410 (2014) doi:10.4161/cib.29410
* Tang TS et al. Disturbed Ca2+ signaling and apoptosis of medium spiny neurons in Huntington's disease. Proc Natl Acad Sci U S A 102:2602-7 (2005) doi:10.1073/pnas.0409402102
* Mackay JP et al. Cause or compensation?-Altered neuronal Ca(2+) handling in Huntington's disease. CNS Neurosci Ther 24:301-310 (2018) doi:10.1111/cns.12817
* Mattson MP. Accomplices to neuronal death. Nature 415:377-9 (2002) doi:10.1038/415377a
* McGill JK and Beal MF. PGC-1alpha, a new therapeutic target in Huntington's disease? Cell 127:465-8 (2006) doi:10.1016/j.cell.2006.10.023
* Intihar TA et al. Mitochondrial Dysfunction in Huntington's Disease; Interplay Between HSF1, p53 and PGC-1alpha Transcription Factors. Front Cell Neurosci 13:103 (2019) doi:10.3389/fncel.2019.00103
* La Spada AR and Morrison RS. The power of the dark side: Huntington's disease protein and p53 form a deadly alliance. Neuron 47:1-3 (2005) doi:10.1016/j.neuron.2005.06.023
* Lesort M et al. Does tissue transglutaminase play a role in Huntington's disease? Neurochem Int 40:37-52 (2002) doi:10.1016/S0197-0186(01)00059-6
* Bae BI et al. p53 mediates cellular dysfunction and behavioral abnormalities in Huntington's disease. Neuron 47:29-41 (2005) doi:10.1016/j.neuron.2005.06.005
* Li SH et al. Interaction of Huntington disease protein with transcriptional activator Sp1. Mol Cell Biol 22:1277-87 (2002) doi:10.1128/MCB.22.5.1277-1287.2002
* Vidal RL et al. Targeting autophagy in neurodegenerative diseases. Trends Pharmacol Sci 35:583-91 (2014) doi:10.1016/j.tips.2014.09.002
* Shibata M et al. Regulation of intracellular accumulation of mutant Huntingtin by Beclin 1. J Biol Chem 281:14474-85 (2006) doi:10.1074/jbc.M600364200
